Organism: Sulfuritortus calidifontis. Proteins placed by automatic annotation (unreviewed entries).

Sub-pathway: sulfite from sulfate
Step 1 of 3: sulfate adenylyltransferase (EC 2.7.7.4). Genes: sat (EDC61_101147, A0A4R3JYU3)
  sulfate + ATP + H(+) = adenosine 5'-phosphosulfate + diphosphate [RHEA:18133]

Pathway: hydrogen sulfide biosynthesis (sulfur metabolism) in Sulfuritortus calidifontis.
